Thiamine diphosphate biosynthesis in candidate division MSBL1 archaeon SCGC-AAA261C02

Class: Cofactor biosynthesis. Proteins placed by automatic annotation (unreviewed entries).

Member: tRNA uracil 4-sulfurtransferase (EC 2.8.1.4). Genes: thiI (AKJ42_01680, A0A133V0Y2)
  [ThiI sulfur-carrier protein]-S-sulfanyl-L-cysteine + a uridine in tRNA + 2 reduced [2Fe-2S]-[ferredoxin] + ATP + H(+) = [ThiI sulfur-carrier protein]-L-cysteine + a 4-thiouridine in tRNA + 2 oxidized [2Fe-2S]-[ferredoxin] + AMP + diphosphate [RHEA:24176]
  [ThiS sulfur-carrier protein]-C-terminal Gly-Gly-AMP + S-sulfanyl-L-cysteinyl-[cysteine desulfurase] + AH2 = [ThiS sulfur-carrier protein]-C-terminal-Gly-aminoethanethioate + L-cysteinyl-[cysteine desulfurase] + A + AMP + 2 H(+) [RHEA:43340]
